A KEGG organism pathway
Organism: Neopusillimonas aromaticivorans (Prokaryotes > Bacteria > Betaproteobacteria > Neopusillimonas)
Genes are placed on KEGG's reference pathway by orthology. The organism may not use every step.
Only part of this genome's gene assignments is listed here.

Reactions:
- Malonyl-CoA + Acyl-carrier protein => Malonyl-[acyl-carrier protein]. Malonyl-CoA + Acyl-carrier protein <=> CoA + Malonyl-[acyl-carrier protein] (R01626, EC 2.3.1.39). Catalysed by [acyl-carrier-protein] S-malonyltransferase: fabD (N7E01_13550).

Name of this pathway: Mycolic acid biosynthesis - Neopusillimonas aromaticivorans
KEGG pathway narm00074
Class: Metabolism > Lipid metabolism

Mycolic acids are alpha-alkyl, beta-hydroxy long-chain fatty acids, which are essential components of the cell walls of mycobacteria and related bacteria such as Nocardia and Rhodococcus. The structures of mycolic acids are composed of a meromycolic chain and an alpha-branch. Functional groups and carbon chain lengths vary depending on the genus, species and strain levels of bacteria. Corynebacteria also synthesize mycolic acids, called corynomycolic acids, which are shorter and less modified than mycobacterial mycolic acids. In mycobacteria, the biosynthetic pathway starts with de novo synthesis and elongation of fatty acids by FAS I and FAS II, respectively. FAS II products undergo further elongation, desaturation and modification to produce meromycolic acids, while carboxylation of very-long-chain acyl-CoA further elongated by FAS I yields carboxyacyl-CoA (alpha-branch). Mycolic beta-ketoester formed by condensation of the activated meromycolic chain and the carboxylated acyl chain, upon reduction, leads to the mature mycolate, TMM (trehalose monomycolate). Mycolyltransferase (Ag85) then catalyzes the transfer of a mycolate from TMM to the cell wall arabinogalactan and to other TMMs to form mAGP and TDM (trehalose dimycolate), respectively.
